Oxidative phosphorylation in Medioppia subpectinata

Class: Energy metabolism. Proteins placed by automatic annotation (unreviewed entries).

Other members. Genes: OSB1V03_LOCUS5900 (A0A7R9KPA7), OSB1V03_LOCUS10628 (A0A7R9KW82), OSB1V03_LOCUS11178 (A0A7R9KYY8), OSB1V03_LOCUS15993 (A0A7R9L616), OSB1V03_LOCUS22136 (A0A7R9LVR7), OSB1V03_LOCUS22221 (A0A7R9LYK1), OSB1V03_LOCUS3449 (A0A7R9PWZ0), OSB1V03_LOCUS9506 (A0A7R9Q1R2)
